Pathway: Integrated stress response (ISR) signaling pathway - Triticum dicoccoides (wild emmer wheat)
KEGG pathway tdc04156
Organism: Triticum dicoccoides (wild emmer wheat) (Eukaryotes > Plants > Monocots > Grass family)
Derived from the reference map by orthology, which does not show that the pathway is active here.
Class: Cellular Processes > Cell growth and death

[Genes]
- 119285426: eukaryotic translation initiation factor 2 subunit alpha homolog [K03237]
- 119296396: eukaryotic translation initiation factor 2 subunit alpha homolog [K03237]
- 119353149: eukaryotic translation initiation factor 2 subunit alpha homolog [K03237]
- 119362246: eukaryotic translation initiation factor 2 subunit alpha homolog [K03237]
- 119285615: eukaryotic translation initiation factor 2 subunit beta-like [K03238]
- 119296238: eukaryotic translation initiation factor 2 subunit beta [K03238]
- 119358947: eukaryotic translation initiation factor 2 subunit beta-like [K03238]
- 119367268: eukaryotic translation initiation factor 2 subunit beta-like [K03238]
- 119299929: translation initiation factor eIF-2B subunit alpha-like [K03239]
- 119300702: translation initiation factor eIF-2B subunit alpha-like isoform X1 [K03239]
- 119308085: translation initiation factor eIF-2B subunit alpha-like [K03239]
- 119309926: translation initiation factor eIF-2B subunit alpha-like [K03239]
- 119299608: translation initiation factor eIF-2B subunit epsilon-like [K03240]
- 119307676: translation initiation factor eIF-2B subunit epsilon-like [K03240]
- 119318462: translation initiation factor eIF-2B subunit epsilon-like [K03240]
- 119329149: translation initiation factor eIF-2B subunit gamma-like isoform X1 [K03241]
- 119336520: translation initiation factor eIF-2B subunit gamma-like isoform X1 [K03241]
- 119287097: eukaryotic translation initiation factor 2 subunit gamma-like [K03242]
- 119290697: eukaryotic translation initiation factor 2 subunit 3-like [K03242]
- 119299515: eukaryotic translation initiation factor 2 subunit gamma-like [K03242]
- 119307626: eukaryotic translation initiation factor 2 subunit gamma-like [K03242]
- 119345039: eukaryotic translation initiation factor 2 subunit 3-like [K03242]
- 119349005: eukaryotic translation initiation factor 2 subunit gamma-like [K03242]
- 119303016: translation initiation factor eIF-2B subunit delta-like [K03680]
- 119311689: translation initiation factor eIF-2B subunit delta-like [K03680]
- 119267477: translation initiation factor eIF-2B subunit beta-like [K03754]
- 119331149: translation initiation factor eIF-2B subunit beta-like [K03754]
- 119269065: heat shock 70 kDa protein, mitochondrial-like [K04043]
- 119277058: heat shock 70 kDa protein, mitochondrial-like [K04043]
- 119283451: heat shock 70 kDa protein, mitochondrial [K04043]
- 119292369: heat shock 70 kDa protein, mitochondrial-like isoform X1 [K04043]
- 119302058: heat shock 70 kDa protein, mitochondrial-like [K04043]
- 119310860: heat shock 70 kDa protein, mitochondrial-like [K04043]
- 119320302: heat shock 70 kDa protein, mitochondrial-like [K04043]
- 119358983: heat shock 70 kDa protein 9, mitochondrial-like [K04043]
- 119268165: chaperonin CPN60-1, mitochondrial [K04077; EC 5.6.1.7]
- 119283385: uncharacterized protein LOC119283385 [K04077; EC 5.6.1.7]
- 119287677: chaperonin CPN60-1, mitochondrial-like [K04077; EC 5.6.1.7]
- 119288173: ruBisCO large subunit-binding protein subunit beta, chloroplastic-like [K04077; EC 5.6.1.7]
- 119288613: chaperonin CPN60-1, mitochondrial-like [K04077; EC 5.6.1.7]
- 119288959: chaperonin CPN60-like 2, mitochondrial [K04077; EC 5.6.1.7]
- 119291738: chaperonin CPN60-1, mitochondrial-like [K04077; EC 5.6.1.7]
- 119292796: chaperonin CPN60-1, mitochondrial-like [K04077; EC 5.6.1.7]
- 119292809: chaperonin CPN60-1, mitochondrial-like [K04077; EC 5.6.1.7]
- 119319182: ruBisCO large subunit-binding protein subunit beta, chloroplastic-like [K04077; EC 5.6.1.7]
- 119322425: ruBisCO large subunit-binding protein subunit beta, chloroplastic-like [K04077; EC 5.6.1.7]
- 119330552: ruBisCO large subunit-binding protein subunit beta, chloroplastic [K04077; EC 5.6.1.7]
- 119332435: chaperonin CPN60-1, mitochondrial-like [K04077; EC 5.6.1.7]
- 119344797: chaperonin 60 subunit beta 1, chloroplastic-like [K04077; EC 5.6.1.7]
- 119345273: chaperonin 60 subunit beta 1, chloroplastic-like [K04077; EC 5.6.1.7]
- 119349232: chaperonin CPN60-like 2, mitochondrial [K04077; EC 5.6.1.7]
- 119355250: ruBisCO large subunit-binding protein subunit beta, chloroplastic-like [K04077; EC 5.6.1.7]
- 119361952: ruBisCO large subunit-binding protein subunit alpha, chloroplastic [K04077; EC 5.6.1.7]
- 119364379: ruBisCO large subunit-binding protein subunit beta, chloroplastic-like isoform X1 [K04077; EC 5.6.1.7]
- 119301997: heat shock protein 81-3-like [K04079]
- 119310744: heat shock protein 81-3 [K04079]
- 119329636: heat shock protein 81-1 [K04079]
- 119336656: heat shock protein 81-1-like [K04079]
- 119352813: heat shock protein 90-1-like [K04079]
- 119361852: heat shock protein 83 [K04079]
- 119267017: serine\/threonine-protein phosphatase PP1-like [K06269; EC 3.1.3.16]
- 119268097: serine\/threonine-protein phosphatase PP1-like [K06269; EC 3.1.3.16]
- 119274828: serine\/threonine-protein phosphatase alpha-3 isoform-like [K06269; EC 3.1.3.16]
- 119274831: serine\/threonine-protein phosphatase alpha-3 isoform-like [K06269; EC 3.1.3.16]
- 119275989: serine\/threonine-protein phosphatase PP1-like [K06269; EC 3.1.3.16]
- 119285238: serine\/threonine-protein phosphatase PP1 [K06269; EC 3.1.3.16]
- 119287238: serine\/threonine-protein phosphatase PP1-like [K06269; EC 3.1.3.16]
- 119290863: serine\/threonine-protein phosphatase PP1-like [K06269; EC 3.1.3.16]
- 119313021: serine\/threonine-protein phosphatase PP1-like [K06269; EC 3.1.3.16]
- 119318561: serine\/threonine-protein phosphatase PP1 [K06269; EC 3.1.3.16]
- 119318610: serine\/threonine-protein phosphatase PP1-like [K06269; EC 3.1.3.16]
- 119324756: serine\/threonine-protein phosphatase PP1 [K06269; EC 3.1.3.16]
- 119325316: serine\/threonine-protein phosphatase PP1-like [K06269; EC 3.1.3.16]
- 119326562: serine\/threonine-protein phosphatase PP1-like [K06269; EC 3.1.3.16]
- 119327554: serine\/threonine-protein phosphatase PP1-like [K06269; EC 3.1.3.16]
- 119335433: serine\/threonine-protein phosphatase PP1 [K06269; EC 3.1.3.16]
- 119367687: serine\/threonine-protein phosphatase PP1-like [K06269; EC 3.1.3.16]
- 119276442: serine/threonine-protein kinase TOR [K07203; EC 2.7.11.1]
- 119340426: serine/threonine-protein kinase TOR-like isoform X1 [K07203; EC 2.7.11.1]
- 119301051: autophagy-related protein 8D [K08341]
- 119353186: lon protease homolog, mitochondrial-like [K08675; EC 3.4.21.53]
- 119362304: lon protease homolog, mitochondrial [K08675; EC 3.4.21.53]
- 119294430: heat shock 70 kDa protein BIP2-like [K09490; EC 5.6.1.10]
- 119305877: heat shock 70 kDa protein BIP5-like [K09490; EC 5.6.1.10]
- 119319558: luminal-binding protein 2 [K09490; EC 5.6.1.10]
- 119320434: luminal-binding protein 2 [K09490; EC 5.6.1.10]
- 119339282: luminal-binding protein 4-like [K09490; EC 5.6.1.10]
- 119340064: heat shock 70 kDa protein BIP5-like [K09490; EC 5.6.1.10]
- 119340592: heat shock 70 kDa protein BIP5-like [K09490; EC 5.6.1.10]
- 119341958: luminal-binding protein-like [K09490; EC 5.6.1.10]
- 119343781: heat shock 70 kDa protein BIP4-like [K09490; EC 5.6.1.10]
- 119347642: heat shock 70 kDa protein BIP4-like [K09490; EC 5.6.1.10]
- 119350642: heat shock 70 kDa protein BIP4-like [K09490; EC 5.6.1.10]
- 119352423: heat shock 70 kDa protein BIP5-like [K09490; EC 5.6.1.10]
- 119352424: heat shock 70 kDa protein BIP5-like [K09490; EC 5.6.1.10]
- 119352425: heat shock 70 kDa protein BIP5-like [K09490; EC 5.6.1.10]
- 119352428: heat shock 70 kDa protein BIP5-like [K09490; EC 5.6.1.10]
- 119352429: heat shock 70 kDa protein BIP4-like [K09490; EC 5.6.1.10]
- 119352430: heat shock 70 kDa protein BIP5-like [K09490; EC 5.6.1.10]
- 119352431: heat shock 70 kDa protein BIP5-like [K09490; EC 5.6.1.10]
- 119353300: heat shock 70 kDa protein BIP5-like [K09490; EC 5.6.1.10]
- 119357162: heat shock 70 kDa protein BIP5-like [K09490; EC 5.6.1.10]
- 119362431: heat shock 70 kDa protein BIP5-like [K09490; EC 5.6.1.10]
- 119316362: cyclin-dependent kinase 11B-like isoform X1 [K16195; EC 2.7.11.1]
- 119355573: eIF-2-alpha kinase GCN2-like isoform X1 [K16196; EC 2.7.11.1]
- 119364739: eIF-2-alpha kinase GCN2-like [K16196; EC 2.7.11.1]
- 119363495: uncharacterized protein LOC119363495 [K22758]
- 119287906: mitochondrial metalloendopeptidase OMA1-like [K23010; EC 3.4.24.-]
- 119287907: uncharacterized protein LOC119287907 isoform X1 [K23010; EC 3.4.24.-]
- 119315265: mitochondrial metalloendopeptidase OMA1-like [K23010; EC 3.4.24.-]
- 119315965: mitochondrial metalloendopeptidase OMA1-like [K23010; EC 3.4.24.-]
- 119318775: mitochondrial metalloendopeptidase OMA1-like [K23010; EC 3.4.24.-]
- 119320583: mitochondrial metalloendopeptidase OMA1-like [K23010; EC 3.4.24.-]
- 119321289: mitochondrial metalloendopeptidase OMA1-like [K23010; EC 3.4.24.-]
- 119321583: mitochondrial metalloendopeptidase OMA1-like [K23010; EC 3.4.24.-]
